Organism: Olea europaea
Source: MapMan bin assignment (PLAZA 5.0)

Genes assigned to this bin (2):
- Oeu052223.1
- Oeu054255.1

MapMan bin: RNA biosynthesis > RNA polymerase II-dependent transcription > transcription co-activation > MEDIATOR complex > head module > component MED11
Identifier: 15.3.4.4.1.3
Parent bin: RNA biosynthesis > RNA polymerase II-dependent transcription > transcription co-activation > MEDIATOR complex > head module
